Pathway: Ubiquinone and other terpenoid-quinone biosynthesis - Rossellomorea sedimentorum
KEGG pathway rsj00130
Organism: Rossellomorea sedimentorum (Prokaryotes > Bacteria > Bacilli > Rossellomorea)
Genes are placed on KEGG's reference pathway by orthology. The organism may not use every step.
Only part of this genome's gene assignments is listed here.
Class: Metabolism > Metabolism of cofactors and vitamins

Reactions
Isochorismate => 2-Succinyl-5-enolpyruvyl-6-hydroxy-3-cyclohexene-1-carboxylate. Isochorismate + 2-Oxoglutarate <=> 2-Succinyl-5-enolpyruvyl-6-hydroxy-3-cyclohexene-1-carboxylate + CO2 (R08165, EC 2.2.1.9). Catalysed by 2-succinyl-5-enolpyruvyl-6-hydroxy-3-cyclohexene-1-carboxylate synthase: menD (V1502_16690).
(1R,6R)-6-Hydroxy-2-succinylcyclohexa-2,4-diene-1-carboxylate => 2-Succinylbenzoate. 2-Succinylbenzoate + H2O <=> (1R,6R)-6-Hydroxy-2-succinylcyclohexa-2,4-diene-1-carboxylate (R04031, EC 4.2.1.113). Catalysed by o-succinylbenzoate synthase: menC (V1502_16670).
2-Succinylbenzoyl-CoA <=> 1,4-Dihydroxy-2-naphthoyl-CoA. 2-Succinylbenzoyl-CoA <=> 1,4-Dihydroxy-2-naphthoyl-CoA + H2O (R07263, EC 4.1.3.36). Catalysed by naphthoate synthase: menB (V1502_16680).
Phylloquinone => Phylloquinol. Phylloquinone + NADH + H+ <=> Phylloquinol + NAD+ (R03816, EC 1.6.5.2). Catalysed by NAD(P)H dehydrogenase (quinone): wrbA (V1502_04800).
Menaquinone => Menaquinol. Menaquinone + H+ + NADH <=> Menaquinol + NAD+ (R02964, EC 1.6.5.2). Catalysed by NAD(P)H dehydrogenase (quinone): wrbA.

Modules complete in this genome
Menaquinone biosynthesis, chorismate (+ polyprenyl-PP) => menaquinol (M00116)
